superpathway of pyrimidine deoxyribonucleotides de novo biosynthesis

Organism: Musa balbisiana
Source: MbalbisianaCyc enzyme list, placed on PMN pathways by enzyme name (computationally predicted pathway/genome database)

Reaction steps:
[UMP biosynthesis I]
1. 2 ATP + L-glutamine + hydrogen carbonate + H2O => L-glutamate + carbamoyl phosphate + 2 ADP + phosphate + 2 H+ (EC 6.3.5.5; CARBPSYN-RXN)
   enzyme: carbamoyl phosphate synthetase, encoded by ITC1587_BCHR3_G07831, ITC1587_BCHR6_G16543
2. L-aspartate + carbamoyl phosphate => H+ + N-carbamoyl-L-aspartate + phosphate (EC 2.1.3.2; ASPCARBTRANS-RXN)
   enzyme: aspartate carbamoyltransferase, encoded by ITC1587_BCHR3_G08004
3. H+ + N-carbamoyl-L-aspartate => (S)-dihydroorotate + H2O (EC 3.5.2.3; DIHYDROOROT-RXN)
   enzyme: dihydroorotase, encoded by ITC1587_BCHR2_G03924
4. an electron-transfer quinone + (S)-dihydroorotate [in] => an electron-transfer quinol + orotate [in] (EC 1.3.5.2; DIHYDROOROTATE-DEHYDROGENASE-RXN; location: inner membrane (sensu Gram-negative Bacteria))
   enzyme: dihydroorotate dehydrogenase, encoded by ITC1587_BCHR3_G05175, ITC1587_BCHR1_G01337
5. 5-phospho-α-D-ribose 1-diphosphate + orotate => orotidine 5'-phosphate + diphosphate (EC 2.4.2.10; OROPRIBTRANS-RXN)
   enzyme: orotate phosphoribosyltransferase, encoded by ITC1587_BCHR8_G24626
6. orotidine 5'-phosphate + H+ => UMP + CO2 (EC 4.1.1.23; OROTPDECARB-RXN)
   enzyme: orotidine-5'-phosphate decarboxylase, encoded by ITC1587_BCHR8_G24626
[UTP and CTP de novo biosynthesis]
7. ATP + UMP => ADP + UDP (EC 2.7.4.22, 2.7.4.14; RXN-12002)
   enzyme: UMP kinase, encoded by ITC1587_BCHR10_G29524, ITC1587_BCHR2_G04901, ITC1587_BCHR10_G30280, ITC1587_BCHR10_G30311, ITC1587_BCHR6_G15973, ITC1587_BCHR4_G09434, ITC1587_BCHR4_G09494, ITC1587_BCHR4_G10313
8. ATP + UDP => ADP + UTP (EC 2.7.4.6; UDPKIN-RXN)
   no enzyme is linked to this step in the database
9. ATP + UTP + L-glutamine + H2O => 2 H+ + ADP + phosphate + CTP + L-glutamate (EC 6.3.4.2; CTPSYN-RXN)
   enzyme: CTP synthetase, encoded by ITC1587_BCHR6_G16068, ITC1587_BCHR3_G07759, ITC1587_BCHR6_G16648, ITC1587_BCHR3_G08333, ITC1587_BCHR7_G21197, ITC1587_BCHR6_G18417, ITC1587_BCHR8_G21818, ITC1587_BCHR8_G24231, ITC1587_BCHR1_G02780
[pyrimidine deoxyribonucleotides de novo biosynthesis I]
10. UDP + a reduced thioredoxin => dUDP + an oxidized thioredoxin + H2O (EC 1.17.4.1; UDPREDUCT-RXN)
   enzyme: ribonucleoside-diphosphate reductase, encoded by ITC1587_BCHR6_G15351, ITC1587_BCHR9_G28208, ITC1587_BCHR6_G16562, ITC1587_BCHR6_G16675, ITC1587_BCHR11_G33716, ITC1587_BCHR9_G25193
11. ATP + dUDP => ADP + dUTP (EC 2.7.4.6; DUDPKIN-RXN)
   no enzyme is linked to this step in the database
12. dUTP + H2O => H+ + dUMP + diphosphate (EC 3.6.1.23, 3.6.1.9; DUTP-PYROP-RXN)
   enzyme: dUTP diphosphatase, encoded by ITC1587_BCHR10_G28429, ITC1587_BCHR4_G09709, ITC1587_BCHR9_G25878
13. a 5,10-methylenetetrahydrofolate + dUMP => dTMP + a 7,8-dihydrofolate (EC 2.1.1.45; THYMIDYLATESYN-RXN)
   enzyme: thymidylate synthase, encoded by ITC1587_BCHR2_G04357
14. ATP + dTMP => ADP + dTDP (EC 2.7.4.12, 2.7.4.13, 2.7.4.9; DTMPKI-RXN)
   enzyme: dTMP kinase, encoded by ITC1587_BCHR11_G33220, ITC1587_BCHR9_G25703
15. ATP + dTDP => ADP + dTTP (EC 2.7.4.6; DTDPKIN-RXN)
   no enzyme is linked to this step in the database
16. H2O + CTP => H+ + phosphate + CDP (EC 3.6.1.15; RXN-12195)
   no enzyme is linked to this step in the database
17. CDP + a reduced thioredoxin => dCDP + an oxidized thioredoxin + H2O (EC 1.17.4.1; CDPREDUCT-RXN)
   enzyme: ribonucleoside-diphosphate reductase, encoded by ITC1587_BCHR6_G15351, ITC1587_BCHR9_G28208, ITC1587_BCHR6_G16562, ITC1587_BCHR6_G16675, ITC1587_BCHR11_G33716, ITC1587_BCHR9_G25193
18. ATP + dCDP => ADP + dCTP (EC 2.7.4.6; DCDPKIN-RXN)
   no enzyme is linked to this step in the database

Genes (36): ITC1587_BCHR3_G07831, ITC1587_BCHR6_G16543, ITC1587_BCHR3_G08004, ITC1587_BCHR2_G03924, ITC1587_BCHR3_G05175, ITC1587_BCHR1_G01337, ITC1587_BCHR8_G24626, ITC1587_BCHR10_G29524, ITC1587_BCHR2_G04901, ITC1587_BCHR10_G30280, ITC1587_BCHR10_G30311, ITC1587_BCHR6_G15973, ITC1587_BCHR4_G09434, ITC1587_BCHR4_G09494, ITC1587_BCHR4_G10313, ITC1587_BCHR6_G16068, ITC1587_BCHR3_G07759, ITC1587_BCHR6_G16648, ITC1587_BCHR3_G08333, ITC1587_BCHR7_G21197, ITC1587_BCHR6_G18417, ITC1587_BCHR8_G21818, ITC1587_BCHR8_G24231, ITC1587_BCHR1_G02780, ITC1587_BCHR6_G15351, ITC1587_BCHR9_G28208, ITC1587_BCHR6_G16562, ITC1587_BCHR6_G16675, ITC1587_BCHR11_G33716, ITC1587_BCHR9_G25193, ITC1587_BCHR10_G28429, ITC1587_BCHR4_G09709, ITC1587_BCHR9_G25878, ITC1587_BCHR2_G04357, ITC1587_BCHR11_G33220, ITC1587_BCHR9_G25703

Identifier: PWY-7211
Pathway class: Pyrimidine Deoxyribonucleotide De Novo Biosynthesis
Sub-pathways: UTP and CTP de novo biosynthesis; UMP biosynthesis I; superpathway of pyrimidine ribonucleotides de novo biosynthesis; pyrimidine deoxyribonucleotides de novo biosynthesis I
Linked pathways: L-glutamine -> L-glutamine biosynthesis I; L-aspartate -> L-aspartate biosynthesis

Summary (from the reference record of this pathway):
General Background Pyrimidine and purine nucleoside triphosphates are the activated precursors of DNA and RNA. The pyrimidine deoxyribonucleoside triphosphate dCTP and dTTP are incorporated into DNA while the ribonucleoside triphosphates CTP and UTP are incorporated into RNA. In addition, their diphosphates form activated derivatives of other molecules, such as UDP-α-D-glucose, CMP-3-deoxy-β-D-manno-octulosonate and dTDP-α-D-fucopyranose, for use in biosynthesis of polysaccharides, glycoproteins and phospholipids [PMID 9576794, 12369616, 16024685, 16669783]. In addition to de novo biosynthesis, salvage pathways reutilize exogenous free bases and nucleosides and some of the resulting pyrimidine nucleotides can enter the de novo biosynthesis pathways (see pyrimidine ribonucleosides salvage I, pyrimidine nucleobases salvage I and pyrimidine deoxyribonucleosides salvage). The de novo biosynthetic pathways consume relatively large amounts of high energy phosphate and reducing power, and thus organisms prefer to use salvage pathways when possible. However, the de novo biosynthetic pathways are necessary when exogenous precursors are limiting. In order to conserve resources, the de novo pathways are regulated both by allosteric enzymes and at the gene expression level. These essential, evolutionarily conserved biosynthetic and salvage pathways are found in both prokaryotes and eukaryotes. The pyrimidine nucleotide de novo biosynthetic pathway derives in part from the central metabolic precursors oxaloacetate and D-ribose 5-phosphate. L-aspartate, a precursor of pyrimidine ribonucleotides, is derived from oxaloacetate, which is generated in the TCA cycle. About This Pathway This superpathway illustrates the universal do novo biosynthetic route for producing pyrimidine ribonucleotides (CDP and UDP), and the most common route in which these ribonucleotides are converted to the deoxyribonucleotides, including the DNA-specific thymine deoxyribonucleoside triphosphate dTTP. This pathway is universal, and is found in archaea, bacteria, fungi, plants and animals. Deoxyribonucleotides are synthesized by reduction of ribonucleotides at the C2' position, which in this pathway is catalyzed by the rate-limiting enzyme EC 1.17.4.1, ribonucleoside-diphosphate reductase. Since this enzyme, which plays a central role in DNA replication and repair, can only perform the reduction of nucleoside-diphosphates, the conversion of the product of de novo biosynthesis, UMP, to a deoxyuridine form requires phosphorylation to UDP followed by reduction to dUDP. Likewise, reduction of the first cytidine-nucleotide that is formed de novo, CTP, to a deoxycytidine form requires dephosphorylation to CDP followed by reduction to dCDP. Formation of the DNA-specific end product dTTP requires reductive methylation of dUMP to dTMP by 5,10-methylenetetrahydropteroyl mono-L-glutamate catalyzed by thymidylate synthase (EC 2.1.1.45). The enzyme only accepts the mono-phosphorylated form dUMP. Thus, the first deoxyuridine nucleotide that is formed, dUDP, needs to be converted to the monophosphate form. This is done in two steps - phosphorylation to dUTP, followed by the removal of a diphosphate group, resulting in dUMP. Once dTMP is formed, two phosphorylations follow to form dTTP. The first step is catalyzed by the highly specific thymidylate kinase, while the second step is catalyzed by the broad substrate range enzyme nucleoside diphosphate kinase. In organisms that contain the enzyme dCTP deaminase (EC 3.5.4.13"), a second route forms dUMP from dCDP. dCDP is phosphorylated to dCTP, followed by deamination to dUTP and hydrolysis to dUMP (see pyrimidine deoxyribonucleotides de novo biosynthesis II).
